Pinene, camphor and geraniol degradation - Pseudidiomarina andamanensis
KEGG pathway panm00907
Organism: Pseudidiomarina andamanensis (Prokaryotes > Bacteria > other Gammaproteobacteria > Pseudidiomarina)
Derived from the reference map by orthology, which does not show that the pathway is active here.
Only part of this genome's gene assignments is listed here.
Class: Metabolism > Metabolism of terpenoids and polyketides

## Reactions
- 7-Methyl-3-oxo-6-octenoyl-CoA => 5-Methylhex-4-enoyl-CoA. 7-Methyl-3-oxo-6-octenoyl-CoA + CoA <=> 5-Methylhex-4-enoyl-CoA + Acetyl-CoA (R08091, EC 2.3.1.16). Catalysed by acetyl-CoA acyltransferase: fadI (D3795_00935), fadA (D3795_09125).
- (2E)-5-Methylhexa-2,4-dienoyl-CoA => 3-Hydroxy-5-methylhex-4-enoyl-CoA. (2E)-5-Methylhexa-2,4-dienoyl-CoA + H2O <=> 3-Hydroxy-5-methylhex-4-enoyl-CoA (R08093, EC 4.2.1.17). Catalysed by 3-hydroxyacyl-CoA dehydrogenase / enoyl-CoA hydratase / 3-hydroxybutyryl-CoA epimerase: fadJ (D3795_00940); 3-hydroxyacyl-CoA dehydrogenase / enoyl-CoA hydratase / 3-hydroxybutyryl-CoA epimerase / enoyl-CoA isomerase: fadB (D3795_09130).
- 3-Hydroxy-5-methylhex-4-enoyl-CoA => 5-Methyl-3-oxo-4-hexenoyl-CoA. 3-Hydroxy-5-methylhex-4-enoyl-CoA + NAD+ <=> 5-Methyl-3-oxo-4-hexenoyl-CoA + NADH + H+ (R08094, EC 1.1.1.35). Catalysed by 3-hydroxyacyl-CoA dehydrogenase / enoyl-CoA hydratase / 3-hydroxybutyryl-CoA epimerase: fadJ; 3-hydroxyacyl-CoA dehydrogenase / enoyl-CoA hydratase / 3-hydroxybutyryl-CoA epimerase / enoyl-CoA isomerase: fadB.
- 5-Methyl-3-oxo-4-hexenoyl-CoA => 3-Methylcrotonyl-CoA. 5-Methyl-3-oxo-4-hexenoyl-CoA + CoA <=> 3-Methylcrotonyl-CoA + Acetyl-CoA (R08095, EC 2.3.1.16). Catalysed by acetyl-CoA acyltransferase: fadI, fadA.
- cis-2-Methyl-5-isopropylhexa-2,5-dienoyl-CoA => 3-Hydroxy-2,6-dimethyl-5-methylene-heptanoyl-CoA. cis-2-Methyl-5-isopropylhexa-2,5-dienoyl-CoA + H2O <=> 3-Hydroxy-2,6-dimethyl-5-methylene-heptanoyl-CoA (R06411, EC 4.2.1.17). Catalysed by 3-hydroxyacyl-CoA dehydrogenase / enoyl-CoA hydratase / 3-hydroxybutyryl-CoA epimerase: fadJ; 3-hydroxyacyl-CoA dehydrogenase / enoyl-CoA hydratase / 3-hydroxybutyryl-CoA epimerase / enoyl-CoA isomerase: fadB.
- trans-2-Methyl-5-isopropylhexa-2,5-dienoyl-CoA => 3-Hydroxy-2,6-dimethyl-5-methylene-heptanoyl-CoA. trans-2-Methyl-5-isopropylhexa-2,5-dienoyl-CoA + H2O <=> 3-Hydroxy-2,6-dimethyl-5-methylene-heptanoyl-CoA (R06412, EC 4.2.1.17). Catalysed by 3-hydroxyacyl-CoA dehydrogenase / enoyl-CoA hydratase / 3-hydroxybutyryl-CoA epimerase: fadJ; 3-hydroxyacyl-CoA dehydrogenase / enoyl-CoA hydratase / 3-hydroxybutyryl-CoA epimerase / enoyl-CoA isomerase: fadB.
